Fatty acids biosynthesis in Anoxybacter fermentans DY22613

Genome GCF_003991135.1 (Clostridia); 13 of 15 orthologous groups present.

- AccA, Acetyl-CoA carboxylase alpha subunit (COG0825; EC 6.4.1.2): BBF96_RS15555 (WP_127017985.1, 325 aa)
  hydrogencarbonate + acetyl-CoA + ATP = malonyl-CoA + ADP + phosphate + H(+)
- AccB, Biotin carboxyl carrier protein (COG0511): BBF96_RS09265 (WP_127016884.1, 158 aa)
- AccD, Acetyl-CoA carboxylase beta subunit (COG0777; EC 6.4.1.2): BBF96_RS15550 (WP_127017984.1, 302 aa)
  hydrogencarbonate + acetyl-CoA + ATP = malonyl-CoA + ADP + phosphate + H(+)
- FabD, Malonyl CoA-acyl carrier protein transacylase (COG0331; EC 2.3.1.39): BBF96_RS04715 (WP_127016078.1, 319 aa)
  holo-[ACP] + malonyl-CoA = malonyl-[ACP] + CoA
- FabH, 3-oxoacyl-[acyl-carrier-protein] synthase III (COG0332; EC 2.3.1.41;EC 2.3.1.180): BBF96_RS04705 (WP_127016076.1, 329 aa), BBF96_RS05475 (WP_127016213.1, 514 aa)
  a fatty acyl-[ACP] + malonyl-[ACP] + H(+) = a 3-oxoacyl-[ACP] + holo-[ACP] + CO2; malonyl-[ACP] + acetyl-CoA + H(+) = 3-oxobutanoyl-[ACP] + CO2 + CoA
- FabG, 3-oxoacyl-[acyl-carrier-protein] reductase (COG1028; EC 1.1.1.100): BBF96_RS04720 (WP_127016079.1, 247 aa)
  a (3R)-hydroxyacyl-[ACP] + NADP(+) = a 3-oxoacyl-[ACP] + NADPH + H(+)
- FabA, 3-hydroxymyristoyl/3-hydroxydecanoyl-[acyl carrier protein] dehydratase (COG0764; EC 4.2.1.59): BBF96_RS11555 (WP_127017301.1, 145 aa)
  a (3R)-hydroxyacyl-[ACP] = a (2E)-enoyl-[ACP] + H2O
- FabB, 3-oxoacyl-[acyl-carrier-protein] synthase (COG0304; EC 2.3.1.41): BBF96_RS04730 (WP_127016081.1, 413 aa)
  a fatty acyl-[ACP] + malonyl-[ACP] + H(+) = a 3-oxoacyl-[ACP] + holo-[ACP] + CO2
- PaaJ, Acetyl-CoA acetyltransferase (COG0183; EC 2.3.1.9): BBF96_RS12130 (WP_127017405.1, 392 aa)
  2 acetyl-CoA = acetoacetyl-CoA + CoA
- FadB, 3-hydroxyacyl-CoA dehydrogenase (COG1250; EC 1.1.1.35): BBF96_RS12125 (WP_236777819.1, 280 aa)
  a (3S)-3-hydroxyacyl-CoA + NAD(+) = a 3-oxoacyl-CoA + NADH + H(+)
- CaiD, Enoyl-CoA hydratase/carnithine racemase (COG1024; EC 4.2.1.17;EC 4.2.1.149): BBF96_RS12120 (WP_127017403.1, 259 aa)
  (1) a 4-saturated-(3S)-3-hydroxyacyl-CoA = a (3E)-enoyl-CoA + H2O. (2) a (3S)-3-hydroxyacyl-CoA = a (2E)-enoyl-CoA + H2O; (R)-carnitinyl-CoA = crotonobetainyl-CoA + H2O
- CaiA, Acyl-CoA dehydrogenase (COG1960; EC 1.3.99.-): BBF96_RS05290 (WP_127016179.1, 381 aa)
- AcpP, Acyl carrier protein (COG0236): BBF96_RS00905 (WP_127015404.1, 84 aa), BBF96_RS04725 (WP_127016080.1, 80 aa)
Not found in this genome: AccC (COG0439), FabI (COG0623)
